Tetrahydrofolate biosynthesis in Ramlibacter tataouinensis

Class: Cofactor biosynthesis. Proteins placed by automatic annotation (unreviewed entries).

Sub-pathway: 7,8-dihydrofolate from 2-amino-4-hydroxy-6-hydroxymethyl-7,8-dihydropteridine diphosphate and 4-aminobenzoate
Step 1 of 2: dihydropteroate synthase (EC 2.5.1.15). Genes: UC35_00655 (A0A127JNS2)
  (7,8-dihydropterin-6-yl)methyl diphosphate + 4-aminobenzoate = 7,8-dihydropteroate + diphosphate [RHEA:19949]
Step 2 of 2: tetrahydrofolate synthase (EC 6.3.2.17); dihydrofolate synthase (EC 6.3.2.12). Genes: UC35_15720 (A0A127JVM9)
  (6S)-5,6,7,8-tetrahydrofolyl-(gamma-L-Glu)(n) + L-glutamate + ATP = (6S)-5,6,7,8-tetrahydrofolyl-(gamma-L-Glu)(n+1) + ADP + phosphate + H(+) [RHEA:10580]
  7,8-dihydropteroate + L-glutamate + ATP = 7,8-dihydrofolate + ADP + phosphate + H(+) [RHEA:23584]
  10-formyltetrahydrofolyl-(gamma-L-Glu)(n) + L-glutamate + ATP = 10-formyltetrahydrofolyl-(gamma-L-Glu)(n+1) + ADP + phosphate + H(+) [RHEA:51904]
  (6R)-5,10-methylenetetrahydrofolyl-(gamma-L-Glu)(n) + L-glutamate + ATP = (6R)-5,10-methylenetetrahydrofolyl-(gamma-L-Glu)(n+1) + ADP + phosphate + H(+) [RHEA:51912]

Sub-pathway: 5,6,7,8-tetrahydrofolate from 7,8-dihydrofolate
Step 1 of 1: dihydrofolate reductase (EC 1.5.1.3). Genes: UC35_18975 (A0A127JXE2)
  (6S)-5,6,7,8-tetrahydrofolate + NADP(+) = 7,8-dihydrofolate + NADPH + H(+) [RHEA:15009]

Not placed at a step:
Other members. Genes: UC35_03015 (A0A127JVI7)
